Organism: Asparagus officinalis
Source: MapMan bin assignment (PLAZA 5.0)

Genes assigned to this bin (1):
- evm.TU.AsparagusV1_06.10.V1.1

MapMan bin: External stimuli response > toxic compounds > arsenic > vacuolar sequestration > glutathione S-conjugate transporter
Identifier: 26.7.2.4.1
Parent bin: External stimuli response > toxic compounds > arsenic > vacuolar sequestration
